Organism: Homo sapiens
Evidence: text mining, prediction, high-throughput screens or automatic expansion of pathway diagrams; not curated as such by hand

Text-mined or predicted regulation:
Signalling regulators without a cited paper, each acts on [this gene product]: HDAC8 [Reactome]
ESR1 (Estrogen receptor) induces transcription of [this gene product] [ExTRI; PMID 23145106]
MYC (Myc proto-oncogene protein) induces transcription of [this gene product] [ExTRI; PMID 23145106]
NR5A1 (Steroidogenic factor 1) induces transcription of [this gene product] [ExTRI; PMID 8119192]
TFAP2A (Transcription factor AP-2-alpha) induces transcription of [this gene product] [ExTRI; PMID 12145340]
TFAP2C (Transcription factor AP-2 gamma) induces transcription of [this gene product] [ExTRI; PMID 12145340]
Transcription factors without a cited paper, each regulates transcription of [this gene product]: ATF4, FOXM1, GLYR1, MYB, MYBL2, NFKB2, TERF2, ZNF766 [ReMap, DoRothEA confidence D]; NRF1 [ENCODE-proximal]; STAT1 [PAZAR, DoRothEA confidence D]
Phosphorylation at Ser454 by HDAC8 [Reactome]

Target: RAD21
Identifier: O60216
Protein name: Double-strand-break repair protein rad21 homolog